Organism: Brassica rapa
Source: MapMan bin assignment (PLAZA 5.0)

Genes assigned to this bin (27):
BraA01t01434Z, BraA01t03686Z, BraA01t04215Z, BraA01t04262Z, BraA02t06550Z, BraA02t08185Z, BraA02t08189Z, BraA03t12128Z, BraA03t13216Z, BraA03t13278Z, BraA03t14528Z, BraA04t15820Z, BraA04t16263Z, BraA05t19160Z, BraA05t21854Z, BraA05t22624Z, BraA05t22677Z, BraA07t28326Z, BraA07t29881Z, BraA07t30198Z, BraA07t31086Z, BraA08t34146Z, BraA09t35741Z, BraA09t37058Z, BraA09t37143Z,
BraA09t40173Z, BraA09t41075Z

MapMan bin: Cell cycle organisation > cytokinesis > endoplasmic reticulum (ER) reorganisation > ER-associated protein (Reticulon)
Identifier: 13.4.5.1
Parent bin: Cell cycle organisation > cytokinesis > endoplasmic reticulum (ER) reorganisation
